Organism: Coffea canephora
Source: MapMan bin assignment (PLAZA 5.0)

Genes assigned to this bin (1):
- Cc03_g01540

MapMan bin: Cell cycle organisation > mitosis and meiosis > chromatin condensation > condensin II complex > component CAP-H2
Identifier: 13.3.1.3.3
Parent bin: Cell cycle organisation > mitosis and meiosis > chromatin condensation > condensin II complex
